Organism: Lacipirellula limnantheis. Proteins placed by automatic annotation (unreviewed entries).

Sub-pathway: prephenate from chorismate
Step 1 of 1: chorismate mutase (EC 5.4.99.5); prephenate dehydratase (EC 4.2.1.51). Genes: pheA (I41_19110, A0A517TWI1)
  chorismate = prephenate [RHEA:13897]
  prephenate + H(+) = 3-phenylpyruvate + CO2 + H2O [RHEA:21648]

Pathway: prephenate biosynthesis (metabolic intermediate biosynthesis) in Lacipirellula limnantheis.
